Tetrahydrofolate interconversion in Chthoniobacter flavus Ellin428

Class: One-carbon metabolism. Proteins placed by automatic annotation (unreviewed entries).

Member: glycine hydroxymethyltransferase (EC 2.1.2.1). Genes: glyA (CfE428DRAFT_3607, B4D3W9)
  (6R)-5,10-methylene-5,6,7,8-tetrahydrofolate + glycine + H2O = (6S)-5,6,7,8-tetrahydrofolate + L-serine [RHEA:15481]
Member: methylenetetrahydrofolate reductase (NADH) (EC 1.5.1.54); methylenetetrahydrofolate reductase [NAD(P)H] (EC 1.5.1.20). Genes: CfE428DRAFT_2024 (B4CZD6), CfE428DRAFT_2456 (B4D0K5)
  (6S)-5-methyl-5,6,7,8-tetrahydrofolate + NAD(+) = (6R)-5,10-methylene-5,6,7,8-tetrahydrofolate + NADH + H(+) [RHEA:19821]
Member: methenyltetrahydrofolate cyclohydrolase (EC 3.5.4.9); methylenetetrahydrofolate dehydrogenase (NADP(+)) (EC 1.5.1.5). Genes: folD (CfE428DRAFT_6141, B4DB50)
  (6R)-5,10-methenyltetrahydrofolate + H2O = (6R)-10-formyltetrahydrofolate + H(+) [RHEA:23700]
  (6R)-5,10-methylene-5,6,7,8-tetrahydrofolate + NADP(+) = (6R)-5,10-methenyltetrahydrofolate + NADPH [RHEA:22812]
